MapMan bin: Solute transport > channels > VIC superfamily
Species: Capsicum annuum
Database: MapMan bin assignment (PLAZA 5.0)
Identifier: 24.3.2
Parent bin: Solute transport > channels
Child terms with annotated genes: Solute transport > channels > VIC superfamily > voltage-gated calcium cation channel (TPC) (2); Solute transport > channels > VIC superfamily > voltage-gated potassium cation channel (AKT/SKOR/GORK) (11); Solute transport > channels > VIC superfamily > voltage-gated potassium cation channel (TPK/KCO) (5); Solute transport > channels > VIC superfamily > cyclic nucleotide-gated cation channel (CNGC) (20); Solute transport > channels > VIC superfamily > cation channel (DMI1) (6)

Solute transport > channels > VIC superfamily > voltage-gated calcium cation channel (TPC) (2):
- CAN.G1472.4
- CAN.G248.4

Solute transport > channels > VIC superfamily > voltage-gated potassium cation channel (AKT/SKOR/GORK) (11):
- CAN.G1048.2
- CAN.G1441.3
- CAN.G222.68
- CAN.G366.5
- CAN.G531.13
- CAN.G637.40
- CAN.G702.41
- CAN.G713.10
- CAN.G733.13
- CAN.G798.14
- CAN.G98.16

Solute transport > channels > VIC superfamily > voltage-gated potassium cation channel (TPK/KCO) (5):
CAN.G337.12, CAN.G638.24, CAN.G257.33, CAN.G1280.45, CAN.G492.35

Solute transport > channels > VIC superfamily > cyclic nucleotide-gated cation channel (CNGC) (20):
- CAN.G105.26
- CAN.G108.43
- CAN.G1110.42
- CAN.G160.63
- CAN.G206.196
- CAN.G206.40
- CAN.G239.2
- CAN.G247.9
- CAN.G310.4
- CAN.G363.31
- CAN.G407.68
- CAN.G407.69
- CAN.G480.9
- CAN.G551.44
- CAN.G584.42
- CAN.G631.42
- CAN.G637.15
- CAN.G781.36
- CAN.G986.16
- CAN.G986.17

Solute transport > channels > VIC superfamily > cation channel (DMI1) (6):
- CAN.G1891.13
- CAN.G196.3
- CAN.G694.46
- CAN.G1669.1
- CAN.G626.12
- CAN.G4601.1
